IMP biosynthesis via de novo pathway in Streptacidiphilus pinicola

Class: Purine metabolism. Proteins placed by automatic annotation (unreviewed entries).

Sub-pathway: IMP from 5-formamido-1-(5-phospho-D-ribosyl)imidazole-4-carboxamide
Step 1 of 1: IMP cyclohydrolase (EC 3.5.4.10); phosphoribosylaminoimidazolecarboxamide formyltransferase (EC 2.1.2.3). Genes: purH (DN069_31405, A0A2X0JXK0)
  IMP + H2O = 5-formamido-1-(5-phospho-D-ribosyl)imidazole-4-carboxamide [RHEA:18445]
  (6R)-10-formyltetrahydrofolate + 5-amino-1-(5-phospho-beta-D-ribosyl)imidazole-4-carboxamide = 5-formamido-1-(5-phospho-D-ribosyl)imidazole-4-carboxamide + (6S)-5,6,7,8-tetrahydrofolate [RHEA:22192]

Sub-pathway: N(1)-(5-phospho-D-ribosyl)glycinamide from 5-phospho-alpha-D-ribose 1-diphosphate
Step 1 of 2: amidophosphoribosyltransferase (EC 2.4.2.14). Genes: purF (DN069_21260, A0A2X0IJV9)
  5-phospho-beta-D-ribosylamine + L-glutamate + diphosphate = 5-phospho-alpha-D-ribose 1-diphosphate + L-glutamine + H2O [RHEA:14905]
Step 2 of 2: phosphoribosylamine--glycine ligase (EC 6.3.4.13). Genes: purD (DN069_21190, A0A2X0IJU6)
  5-phospho-beta-D-ribosylamine + glycine + ATP = N(1)-(5-phospho-beta-D-ribosyl)glycinamide + ADP + phosphate + H(+) [RHEA:17453]

Sub-pathway: N(2)-formyl-N(1)-(5-phospho-D-ribosyl)glycinamide from N(1)-(5-phospho-D-ribosyl)glycinamide (10-formyl THF route)
Step 1 of 1: phosphoribosylglycinamide formyltransferase 1 (EC 2.1.2.2). Genes: purN (DN069_31410, A0A2X0IVQ0)
  N(1)-(5-phospho-beta-D-ribosyl)glycinamide + (6R)-10-formyltetrahydrofolate = N(2)-formyl-N(1)-(5-phospho-beta-D-ribosyl)glycinamide + (6S)-5,6,7,8-tetrahydrofolate + H(+) [RHEA:15053]

Sub-pathway: 5-amino-1-(5-phospho-D-ribosyl)imidazole from N(2)-formyl-N(1)-(5-phospho-D-ribosyl)glycinamide
Step 1 of 2: phosphoribosylformylglycinamidine synthase (EC 6.3.5.3). Genes: purS (DN069_21230, A0A2X0J0F5), purL (DN069_21240, A0A2X0J860)
  N(2)-formyl-N(1)-(5-phospho-beta-D-ribosyl)glycinamide + L-glutamine + ATP + H2O = 2-formamido-N(1)-(5-O-phospho-beta-D-ribosyl)acetamidine + L-glutamate + ADP + phosphate + H(+) [RHEA:17129]
Step 1 of 2: phosphoribosylformylglycinamidine synthase (EC 6.3.5.3); glutaminase (EC 3.5.1.2). Genes: purQ (DN069_21235, A0A2X0IGK8)
  N(2)-formyl-N(1)-(5-phospho-beta-D-ribosyl)glycinamide + L-glutamine + ATP + H2O = 2-formamido-N(1)-(5-O-phospho-beta-D-ribosyl)acetamidine + L-glutamate + ADP + phosphate + H(+) [RHEA:17129]
  L-glutamine + H2O = L-glutamate + NH4(+) [RHEA:15889]
Step 2 of 2: phosphoribosylformylglycinamidine cyclo-ligase (EC 6.3.3.1). Genes: purM (DN069_21265, A0A2X0IF57)
  2-formamido-N(1)-(5-O-phospho-beta-D-ribosyl)acetamidine + ATP = 5-amino-1-(5-phospho-beta-D-ribosyl)imidazole + ADP + phosphate + H(+) [RHEA:23032]

Sub-pathway: 5-amino-1-(5-phospho-D-ribosyl)imidazole-4-carboxylate from 5-amino-1-(5-phospho-D-ribosyl)imidazole (N5-CAIR route)
Step 1 of 2: 5-(carboxyamino)imidazole ribonucleotide synthase (EC 6.3.4.18). Genes: purK (DN069_01175, A0A2X0JB16)
  5-amino-1-(5-phospho-beta-D-ribosyl)imidazole + hydrogencarbonate + ATP = 5-carboxyamino-1-(5-phospho-D-ribosyl)imidazole + ADP + phosphate + 2 H(+) [RHEA:19317]
Step 2 of 2: 5-(carboxyamino)imidazole ribonucleotide mutase (EC 5.4.99.18). Genes: purE (DN069_01180, A0A2X0IS98)
  5-carboxyamino-1-(5-phospho-D-ribosyl)imidazole + H(+) = 5-amino-1-(5-phospho-D-ribosyl)imidazole-4-carboxylate [RHEA:13193]

Sub-pathway: 5-amino-1-(5-phospho-D-ribosyl)imidazole-4-carboxamide from 5-amino-1-(5-phospho-D-ribosyl)imidazole-4-carboxylate
Step 1 of 2: phosphoribosylaminoimidazolesuccinocarboxamide synthase (EC 6.3.2.6). Genes: purC (DN069_21205, A0A2X0IF68)
  5-amino-1-(5-phospho-D-ribosyl)imidazole-4-carboxylate + L-aspartate + ATP = (2S)-2-[5-amino-1-(5-phospho-beta-D-ribosyl)imidazole-4-carboxamido]succinate + ADP + phosphate + 2 H(+) [RHEA:22628]
Step 2 of 2: adenylosuccinate lyase (EC 4.3.2.2). Genes: DN069_08775 (A0A2X0JEH9)
  (2S)-2-[5-amino-1-(5-phospho-beta-D-ribosyl)imidazole-4-carboxamido]succinate = 5-amino-1-(5-phospho-beta-D-ribosyl)imidazole-4-carboxamide + fumarate [RHEA:23920]
  N(6)-(1,2-dicarboxyethyl)-AMP = fumarate + AMP [RHEA:16853]

Sub-pathway: formate from 10-formyl-5,6,7,8-tetrahydrofolate
Step 1 of 1: formyltetrahydrofolate deformylase (EC 3.5.1.10). Genes: purU (DN069_29055, A0A2X0IB25)
  (6R)-10-formyltetrahydrofolate + H2O = (6S)-5,6,7,8-tetrahydrofolate + formate + H(+) [RHEA:19833]
